One subsystem of AGORA2 Eisenbergiella tayi ERR1022439, a genome-scale metabolic model of Eisenbergiella tayi ERR1022439, version 2.01: 11 reactions and 12 genes.

reaction | equation | compartment | EC | gene rule | PMID
ATP phosphoribosyltransferase | ATP + 5-Phospho-alpha-D-ribose 1-diphosphate -> Diphosphate + 1-(5-Phosphoribosyl)-ATP | cytosol | 2.4.2.17 | ERR1022439.contigs.RAST.CDS.6130 or (unknown gene and ERR1022439.contigs.RAST.CDS.6129) | -
phosphoribosyl-ATP pyrophosphatase | Water + 1-(5-Phosphoribosyl)-ATP -> proton + Diphosphate + 1-(5-Phosphoribosyl)-AMP | cytosol | 3.6.1.31 | ERR1022439.contigs.RAST.CDS.6133 and ERR1022439.contigs.RAST.CDS.6133 | -
phosphoribosyl-AMP cyclohydrolase | Water + 1-(5-Phosphoribosyl)-AMP -> 1-(5-Phosphoribosyl)-5-[(5-phosphoribosylamino)methylideneamino]imidazole-4-carboxamide | cytosol | 3.5.4.19 | ERR1022439.contigs.RAST.CDS.6133 and ERR1022439.contigs.RAST.CDS.6133 | -
1-(5-phosphoribosyl)-5-[(5-phosphoribosylamino)methylideneamino)imidazole-4-carboxamide isomerase | 1-(5-Phosphoribosyl)-5-[(5-phosphoribosylamino)methylideneamino]imidazole-4-carboxamide <-> 5-[(5-phospho-1-deoxyribulos-1-ylamino)methylideneamino]-1-(5-phosphoribosyl)imidazole-4-carboxamide | cytosol | 5.3.1.16 | ERR1022439.contigs.RAST.CDS.6791 | -
Imidazole-glycerol-3-phosphate synthase | L-glutamine + 5-[(5-phospho-1-deoxyribulos-1-ylamino)methylideneamino]-1-(5-phosphoribosyl)imidazole-4-carboxamide -> 5-Amino-1-(5-Phospho-D-ribosyl)imidazole-4-carboxamide + D-erythro-1-(Imidazol-4-yl)glycerol 3-phosphate + L-glutamate + proton | cytosol | 2.4.2.- | ERR1022439.contigs.RAST.CDS.1664 and ERR1022439.contigs.RAST.CDS.1665 | -
imidazoleglycerol-phosphate dehydratase | D-erythro-1-(Imidazol-4-yl)glycerol 3-phosphate -> Water + 3-(Imidazol-4-yl)-2-oxopropyl phosphate | cytosol | 4.2.1.19 | ERR1022439.contigs.RAST.CDS.6132 | -
Histidinol-phosphate aminotransferase (EC 2.6.1.9) | 2-Oxoglutarate + L-Histidinol phosphate <-> L-glutamate + 3-(Imidazol-4-yl)-2-oxopropyl phosphate | cytosol | 2.6.1.9 | unknown gene and ERR1022439.contigs.RAST.CDS.5693 | -
histidinol-phosphatase | Water + L-Histidinol phosphate -> L-Histidinol + hydrogenphosphate | cytosol | 3.1.3.15 | ERR1022439.contigs.RAST.CDS.5443 | -
L-histidinol:NAD+ oxidoreductase | L-Histidinol + Nicotinamide adenine dinucleotide <-> proton + L-Histidinal + Nicotinamide adenine dinucleotide - reduced | cytosol | - | ERR1022439.contigs.RAST.CDS.6131 | -
L-histidinal:NAD+ oxidoreductase | Water + L-Histidinal + Nicotinamide adenine dinucleotide -> 2 proton + L-histidine + Nicotinamide adenine dinucleotide - reduced | cytosol | - | ERR1022439.contigs.RAST.CDS.6131 | -
Imidazole Acetaldeyde Dehydrogenase | Water + imidazole-4-acetaldehyde + Nicotinamide adenine dinucleotide -> 2 proton + imidazol-4-ylacetate + Nicotinamide adenine dinucleotide - reduced | cytosol | 1.2.1.3 | ERR1022439.contigs.RAST.CDS.5784 or ERR1022439.contigs.RAST.CDS.3153 | -

Subsystem: Histidine metabolism